Regulon: maker-scaffold13555-augustus-gene-0.6 targets (part 2 of 2)
Species: Castanea mollissima
Database: PlantRegMap

Genes with the motif in their promoter, continued:
g14203, maker-scaffold09519-snap-gene-0.11, g67863, maker-scaffold02400-snap-gene-0.12, snap_masked-scaffold04936-abinit-gene-0.11, g61295, augustus_masked-scaffold05798-abinit-gene-0.2, g13754, snap_masked-scaffold10655-abinit-gene-0.6, g58170, g66695, g26330, g30308, g61608, augustus_masked-scaffold06954-abinit-gene-0.1, g56382, g16698, augustus_masked-scaffold06237-abinit-gene-0.1, g15833, maker-scaffold01560-augustus-gene-0.32, snap_masked-scaffold08668-abinit-gene-0.6, g49083, snap_masked-scaffold16099-abinit-gene-0.4, maker-scaffold05348-snap-gene-0.12, g2255,
augustus_masked-scaffold11688-abinit-gene-0.0, maker-scaffold03897-augustus-gene-0.18, augustus_masked-scaffold05408-abinit-gene-0.2, g58665, g23606, snap_masked-scaffold05658-abinit-gene-0.4, g29677, g6019, maker-scaffold08408-snap-gene-0.10, snap_masked-scaffold12387-abinit-gene-0.4, maker-scaffold29422-augustus-gene-0.5, g62854, snap_masked-scaffold01316-abinit-gene-0.28, maker-scaffold02540-augustus-gene-0.22, maker-scaffold00017-snap-gene-1.68, augustus_masked-scaffold36011-abinit-gene-0.0, augustus_masked-scaffold08534-abinit-gene-0.1, g13806, g74010, augustus_masked-scaffold00468-abinit-gene-0.12, g70622, g27202, maker-scaffold05659-augustus-gene-0.15, maker-scaffold14926-augustus-gene-0.5, g27817,
g62126, maker-scaffold04855-augustus-gene-0.10, g12839, g13358, g3724, augustus_masked-scaffold36005-abinit-gene-0.0, snap_masked-scaffold05541-abinit-gene-0.3, g7926, maker-scaffold06776-snap-gene-0.15, maker-scaffold01262-augustus-gene-0.36, g9039, g42179, g39776, maker-scaffold03549-snap-gene-0.36, g61518, g9437, maker-scaffold10045-snap-gene-0.12, snap_masked-scaffold12347-abinit-gene-0.8, g23477, augustus_masked-scaffold03644-abinit-gene-0.3, maker-scaffold02660-augustus-gene-0.16, g13448, g51925, g26401, g62883,
g18656, maker-scaffold03073-snap-gene-0.22, maker-scaffold27831-snap-gene-0.4, g47538, maker-scaffold02991-snap-gene-0.31, maker-scaffold02324-snap-gene-0.38, g68289, g30639, augustus_masked-scaffold00292-abinit-gene-0.1, augustus_masked-scaffold01375-abinit-gene-0.8, g1459, maker-scaffold09089-snap-gene-0.7, g58331, g11444, snap_masked-scaffold07658-abinit-gene-0.9, g23593, g15463, augustus_masked-scaffold29668-abinit-gene-0.0, g39722, g52087, g34463, g58101, maker-scaffold04850-augustus-gene-0.17, g48977, g10117,
g52870, g56366, g46479, g51270, g16039, snap_masked-scaffold02471-abinit-gene-0.16, g22225, g15337, g3088, maker-scaffold00402-snap-gene-1.25, g24308, g41795, g32306, g9727, g16241, g9426, g62707, g49470, g21884, g29793, augustus_masked-scaffold06991-abinit-gene-0.1, g22009, g6246, maker-scaffold09799-augustus-gene-0.4, g1696,
g52853, g57796, g55765, g30042, g27012, g31207, g39590, g44437, g3759, g4627, augustus_masked-scaffold00647-abinit-gene-0.8, g24646, g2039, g39631, g46353, g13826, maker-scaffold12368-snap-gene-0.5, g27143, g39688, maker-scaffold00989-augustus-gene-0.24, g14073, g20202, g23185, g14608, g65832,
g25369, g46180, augustus_masked-scaffold15321-abinit-gene-0.0, snap_masked-scaffold01200-abinit-gene-0.15, snap_masked-scaffold01076-abinit-gene-0.13, augustus_masked-scaffold06509-abinit-gene-0.6, g27144, g62340, g60890, maker-scaffold07974-augustus-gene-0.6, g77938, augustus_masked-scaffold04208-abinit-gene-0.4, g43557, maker-scaffold22322-augustus-gene-0.3, g48175, g72010, g30732, augustus_masked-scaffold13254-abinit-gene-0.0, maker-scaffold03656-augustus-gene-0.17, g66008, g442, snap_masked-scaffold02707-abinit-gene-0.9, augustus_masked-scaffold06562-abinit-gene-0.6, g39537, g14516,
augustus_masked-scaffold03011-abinit-gene-0.8, maker-scaffold03498-augustus-gene-0.29, g59474, maker-scaffold03426-snap-gene-0.29, g35262, g35914, maker-scaffold01515-snap-gene-0.29, snap_masked-scaffold21128-abinit-gene-0.1, g61286, augustus_masked-scaffold00068-abinit-gene-1.11, g47898, g27941, snap_masked-scaffold00188-abinit-gene-1.13, augustus_masked-scaffold11764-abinit-gene-0.0, g44070, g60101, augustus_masked-scaffold01129-abinit-gene-0.6, g23064, g21471, g15078, g45187, augustus_masked-scaffold27570-abinit-gene-0.1, g73979, g54382, snap_masked-scaffold18431-abinit-gene-0.1,
maker-scaffold05025-snap-gene-0.20, maker-scaffold02884-snap-gene-0.17, g34967, g27484, augustus_masked-scaffold11107-abinit-gene-0.2, g27388, g11058, augustus_masked-scaffold02015-abinit-gene-0.4, g64699, augustus_masked-scaffold07351-abinit-gene-0.1, maker-scaffold20904-augustus-gene-0.6, g9896, maker-scaffold10074-augustus-gene-0.7, maker-scaffold01604-snap-gene-0.36, g20976, g3502, g30860, g12135, g9848, g18158, g74243, maker-scaffold08810-snap-gene-0.10, g46335, g58424, maker-scaffold19553-augustus-gene-0.5,
g58990, snap_masked-scaffold08131-abinit-gene-0.7, g57561, maker-scaffold02724-augustus-gene-0.26, augustus_masked-scaffold02298-abinit-gene-0.8, snap_masked-scaffold05808-abinit-gene-0.14, maker-scaffold01532-augustus-gene-0.20, g63276, g29024, maker-scaffold16983-augustus-gene-0.9, g21893, g17091, g57782, g8210, g51007, g22202, g39397, snap_masked-scaffold01325-abinit-gene-0.20, maker-scaffold03820-snap-gene-0.12, g10998, g60011, maker-scaffold02887-snap-gene-0.23, g63971, g43489, maker-scaffold00307-snap-gene-0.52,
g24986, maker-scaffold05214-augustus-gene-0.19, maker-scaffold03577-snap-gene-0.25, g5034, maker-scaffold02372-snap-gene-0.39, g49539, g5418, g71542, g54761, g61495, g49207, snap_masked-scaffold06760-abinit-gene-0.11, g74078, g5815, g328, snap_masked-scaffold00001-abinit-gene-1.37, maker-scaffold01022-augustus-gene-0.38, snap_masked-scaffold00501-abinit-gene-0.19, g61308, g53553, g14675, g73891, maker-scaffold02937-snap-gene-0.25, g29313, g59961,
snap_masked-scaffold02296-abinit-gene-0.21, g41123, maker-scaffold01056-snap-gene-0.39, g39360, g58391, g57850, g31868, snap_masked-scaffold17538-abinit-gene-0.3, g44551, g65355, g52569, g23978, g65480, g30196, g18550, augustus_masked-scaffold00457-abinit-gene-0.1, maker-scaffold09519-snap-gene-0.13, g18425, g14082, maker-scaffold02296-snap-gene-0.33, g23838, g41130, g56695, g6381, maker-scaffold00121-augustus-gene-1.33,
maker-scaffold12263-snap-gene-0.18, g54577, maker-scaffold04069-snap-gene-0.17, g67196, g58277, g68570, g46704, g47533, g44968, snap_masked-scaffold05240-abinit-gene-0.9, maker-scaffold07677-snap-gene-0.15, g61154, g65156, maker-scaffold08908-snap-gene-0.12, g66443, g18291, g42001, g1406, g33232, g30270, augustus_masked-scaffold06479-abinit-gene-0.1, g78722, g41060, g55879, maker-scaffold04753-snap-gene-0.29,
g22491, maker-scaffold02679-augustus-gene-0.26, maker-scaffold07198-snap-gene-0.14, snap_masked-scaffold13857-abinit-gene-0.5, maker-scaffold02916-augustus-gene-0.19, g67490, augustus_masked-scaffold00500-abinit-gene-0.11, maker-scaffold13807-snap-gene-0.7, augustus_masked-scaffold05573-abinit-gene-0.1, g14964, augustus_masked-scaffold13958-abinit-gene-0.4, maker-scaffold01766-snap-gene-0.19, snap_masked-scaffold00429-abinit-gene-0.26, maker-scaffold01721-snap-gene-0.25, augustus_masked-scaffold03389-abinit-gene-0.5, g61987, g40261, g5660, maker-scaffold05277-augustus-gene-0.8, augustus_masked-scaffold00009-abinit-gene-2.21, g42240, g20482, snap_masked-scaffold01281-abinit-gene-0.26, augustus_masked-scaffold11524-abinit-gene-0.0, maker-scaffold13546-snap-gene-0.5,
g41045, g48880, augustus_masked-scaffold18517-abinit-gene-0.1, g65103, g26491, g14210, g44225, g54066, g31003, snap_masked-scaffold04585-abinit-gene-0.10, g6064, g34043, g9350, maker-scaffold06412-snap-gene-0.18, g11686, maker-scaffold15472-augustus-gene-0.5, snap_masked-scaffold04102-abinit-gene-0.22, g20975, maker-scaffold03514-snap-gene-0.14, g43191, g31189, g7116, g68198, g56790, maker-scaffold06306-augustus-gene-0.11,
g77198, g45767, g34933, augustus_masked-scaffold13588-abinit-gene-0.0, g48118, augustus_masked-scaffold08811-abinit-gene-0.3, g14815, maker-scaffold00333-snap-gene-0.32, g49301, g27602, maker-scaffold00149-snap-gene-0.42, g32177, g12195, g16690, maker-scaffold00298-augustus-gene-1.17, g1546, g16788, augustus_masked-scaffold00901-abinit-gene-0.1, g45396, maker-scaffold03757-snap-gene-0.28, augustus_masked-scaffold00759-abinit-gene-0.14, g19730, g47889, augustus_masked-scaffold11599-abinit-gene-0.0, g28343,
g28475, g67759, g4897, g34746, g26316, g32800, augustus_masked-scaffold22749-abinit-gene-0.1, maker-scaffold34045-augustus-gene-0.2, g47682, g3929, g28563, g7762, g56794, maker-scaffold05203-augustus-gene-0.12, g44688, g9711, g70116, g63328, g22151, g74914, maker-scaffold08625-snap-gene-0.13, g42617, g13237, g73421, maker-scaffold01188-augustus-gene-0.29,
maker-scaffold00226-snap-gene-0.56, augustus_masked-scaffold04559-abinit-gene-0.7, maker-scaffold18060-augustus-gene-0.1, maker-scaffold08139-snap-gene-0.9, g32024, maker-scaffold01515-snap-gene-0.30, g28519, g47638, g18863, maker-scaffold00043-augustus-gene-1.39, g7094, g39753, augustus_masked-scaffold05432-abinit-gene-0.3, maker-scaffold19685-augustus-gene-0.3, maker-scaffold03754-snap-gene-0.20, g28591, g40662, g25153, g78394, g19721, g55676, g17652, g52083, augustus_masked-scaffold10359-abinit-gene-0.2, g47397,
g73036, maker-scaffold07687-snap-gene-0.13, g1970, maker-scaffold00812-snap-gene-0.32, maker-scaffold05748-augustus-gene-0.18, g60949, g57628, g29072, snap_masked-scaffold01573-abinit-gene-0.38, g36985, g12600, g45095, maker-scaffold02673-augustus-gene-0.24, snap_masked-scaffold00478-abinit-gene-1.11, maker-scaffold18317-snap-gene-0.5, g25688, g8741, maker-scaffold19743-snap-gene-0.5, maker-scaffold02768-augustus-gene-0.20, g23378, g62219, g51724, g62141, g12747, g20237,
g60957, snap_masked-scaffold01738-abinit-gene-0.15, maker-scaffold01522-snap-gene-0.30, g29825, g14079, g43543, snap_masked-scaffold06891-abinit-gene-0.8, g6612, g65133, maker-scaffold29877-augustus-gene-0.5, g23494, g35455, g74339, augustus_masked-scaffold09884-abinit-gene-0.0, g26584, snap_masked-scaffold02336-abinit-gene-0.27, g25653, maker-scaffold02686-augustus-gene-0.27, g11459, g7786, g49242, g77358, g26387, g80280, snap_masked-scaffold05148-abinit-gene-0.14,
g36166, snap_masked-scaffold00850-abinit-gene-0.28, g7572, augustus_masked-scaffold07387-abinit-gene-0.4, augustus_masked-scaffold05949-abinit-gene-0.0, maker-scaffold15580-snap-gene-0.5, g55520, g44074, g24216, g30527, maker-scaffold00327-snap-gene-0.45, augustus_masked-scaffold00662-abinit-gene-0.3, g55893, snap_masked-scaffold25177-abinit-gene-0.1, g73643, g18793, augustus_masked-scaffold18289-abinit-gene-0.0, augustus_masked-scaffold00758-abinit-gene-0.3, g68126, g19225, g21647, g45282, augustus_masked-scaffold16742-abinit-gene-0.1, g60390, g31677,
g13395, g57430, g48454, g14525, g48767, augustus_masked-scaffold09768-abinit-gene-0.0, maker-scaffold11194-augustus-gene-0.4, g10874, g65077, g60931, g7005, g16829, snap_masked-scaffold00478-abinit-gene-1.9, maker-scaffold34563-snap-gene-0.0, augustus_masked-scaffold01291-abinit-gene-0.5, g8765, augustus_masked-scaffold03308-abinit-gene-0.8, g49082, g5345, g3340, g2689, g19328, maker-scaffold17580-snap-gene-0.6, g6023, maker-scaffold18455-augustus-gene-0.4,
g67278, g40588, g27321, g43282, augustus_masked-scaffold06558-abinit-gene-0.0, augustus_masked-scaffold16590-abinit-gene-0.0, g33507, maker-scaffold01314-augustus-gene-0.28, g42392, g66398, g48753, maker-scaffold00557-augustus-gene-0.20, g2084, maker-scaffold24042-snap-gene-0.3, g31282, g54754, g69919, g21387, g74473, maker-scaffold13621-augustus-gene-0.6, maker-scaffold03161-augustus-gene-0.15, maker-scaffold04191-augustus-gene-0.19, g2917, g48720, g15571,
g12154, g21020, maker-scaffold04336-augustus-gene-0.22, g21414, g51488, g59, augustus_masked-scaffold00676-abinit-gene-0.7, g22425, maker-scaffold28689-snap-gene-0.3, augustus_masked-scaffold07336-abinit-gene-0.1, g7650, g75047, g1547, g14335, g13542, maker-scaffold03280-augustus-gene-0.37, g53693, maker-scaffold00063-snap-gene-1.53, g17327, g51847, augustus_masked-scaffold25629-abinit-gene-0.1, augustus_masked-scaffold10847-abinit-gene-0.4, maker-scaffold00128-snap-gene-0.43, g45726, g3922,
g54567, g41423, g6213, g6941, g59719, g50302, augustus_masked-scaffold08312-abinit-gene-0.1, g1238, g79076, augustus_masked-scaffold14549-abinit-gene-0.2, g15523, g11793, snap_masked-scaffold16812-abinit-gene-0.7, g38318, g33815, g33813, g44206, g22267, snap_masked-scaffold22425-abinit-gene-0.3, augustus_masked-scaffold00183-abinit-gene-0.4, g35014, maker-scaffold11999-snap-gene-0.6, maker-scaffold14261-snap-gene-0.3, augustus_masked-scaffold07478-abinit-gene-0.3, g46693,
g17396, g34904, g28916, g67583, g50674, g14861, maker-scaffold13576-augustus-gene-0.9, maker-scaffold07690-augustus-gene-0.25, g28941, g38639, g39333, g3750, g63670, augustus_masked-scaffold13824-abinit-gene-0.0, g5261, g3167, snap_masked-scaffold12347-abinit-gene-0.6, snap_masked-scaffold12688-abinit-gene-0.6, maker-scaffold00119-snap-gene-1.35, g13399, g60914, g30100, maker-scaffold04295-augustus-gene-0.17, maker-scaffold10996-snap-gene-0.6, g11546,
augustus_masked-scaffold07808-abinit-gene-0.0, g69403, g66628, g63259, augustus_masked-scaffold00457-abinit-gene-0.4, g19824, g71549, g57865, g74469, maker-scaffold06396-snap-gene-0.16, g29698, maker-scaffold03121-augustus-gene-0.26, g45885, g62563, g10402, maker-scaffold00213-snap-gene-1.25, g4541, snap_masked-scaffold08414-abinit-gene-0.6, g55848, maker-scaffold07969-augustus-gene-0.7, g48978, g49808, g33430, g30753, augustus_masked-scaffold08620-abinit-gene-0.1,
g25100, maker-scaffold01048-augustus-gene-0.26, maker-scaffold07234-snap-gene-0.18, g3680, g70148, g42285, g74903, maker-scaffold04133-snap-gene-0.18, g25825, g78622, g11272, snap_masked-scaffold02361-abinit-gene-0.7, augustus_masked-scaffold09797-abinit-gene-0.1, g2666, g79650, g71951, g47024, g59448, g53884, g21250, maker-scaffold05767-augustus-gene-0.19, maker-scaffold08440-augustus-gene-0.10, g7610, maker-scaffold04373-augustus-gene-0.14, g12040,
maker-scaffold09865-augustus-gene-0.11, g67843, augustus_masked-scaffold05476-abinit-gene-0.4, g29899, g76112, augustus_masked-scaffold07309-abinit-gene-0.0, g63451, augustus_masked-scaffold16854-abinit-gene-0.1, snap_masked-scaffold35232-abinit-gene-0.5, g8029, maker-scaffold01127-augustus-gene-0.44, g55363, g62855, maker-scaffold02210-augustus-gene-0.24, maker-scaffold15253-snap-gene-0.11, snap_masked-scaffold12392-abinit-gene-0.4, g28002, g22016, g75782, snap_masked-scaffold37879-abinit-gene-0.1, maker-scaffold01331-snap-gene-0.33, maker-scaffold02444-snap-gene-0.25, g60379, maker-scaffold39491-snap-gene-0.3, maker-scaffold04952-augustus-gene-0.20,
maker-scaffold00726-augustus-gene-0.25, maker-scaffold00159-snap-gene-1.23, g27015, g54959, maker-scaffold01901-augustus-gene-0.23, maker-scaffold02866-augustus-gene-0.12, augustus_masked-scaffold06539-abinit-gene-0.0, g22271, g23825, maker-scaffold00963-snap-gene-0.46, g40323, g51719, g41992, maker-scaffold09861-snap-gene-0.4, g1391, g45506, augustus_masked-scaffold04146-abinit-gene-0.3, g59098, maker-scaffold07302-augustus-gene-0.9, maker-scaffold00047-snap-gene-1.38, g45113, augustus_masked-scaffold02705-abinit-gene-0.1, maker-scaffold03844-snap-gene-0.40, snap_masked-scaffold12687-abinit-gene-0.8, g30072,
maker-scaffold00371-snap-gene-0.30, g30612, maker-scaffold01021-snap-gene-0.51, g11764, g60794, maker-scaffold00682-augustus-gene-0.36, g42654, augustus_masked-scaffold06642-abinit-gene-0.3, g28261, g29382, snap_masked-scaffold21572-abinit-gene-0.2, maker-scaffold12086-augustus-gene-0.12, augustus_masked-scaffold15580-abinit-gene-0.0, g64719, g13587, g62140, augustus_masked-scaffold01193-abinit-gene-0.9, g74212, g52957, augustus_masked-scaffold37328-abinit-gene-0.0, g33785, g8034, g8821, augustus_masked-scaffold00922-abinit-gene-0.7, maker-scaffold12864-snap-gene-0.7,
g42726, augustus_masked-scaffold29945-abinit-gene-0.0, g394, g29702, g37139, maker-scaffold02753-augustus-gene-0.25, g73095, maker-scaffold07880-snap-gene-0.19, g55715, snap_masked-scaffold00922-abinit-gene-0.24, augustus_masked-scaffold04969-abinit-gene-0.0, maker-scaffold12950-augustus-gene-0.8, g11402, augustus_masked-scaffold16163-abinit-gene-0.0, g30178, snap_masked-scaffold01132-abinit-gene-0.18, g22044, g34441, snap_masked-scaffold27225-abinit-gene-0.1, g66871, snap_masked-scaffold04399-abinit-gene-0.8, augustus_masked-scaffold09872-abinit-gene-0.0, g5219, g38221, g42681,
g62313, maker-scaffold01624-augustus-gene-0.28, g4967, snap_masked-scaffold05716-abinit-gene-0.7, g28546, g53346, g16446, augustus_masked-scaffold01304-abinit-gene-0.4, g72290, g70564, g53003, maker-scaffold01214-augustus-gene-0.34, g10908, g9811, maker-scaffold07980-snap-gene-0.17, g23579, g61265, augustus_masked-scaffold09697-abinit-gene-0.4, g19494, g6122, g27925, maker-scaffold04107-augustus-gene-0.9, augustus_masked-scaffold00193-abinit-gene-0.0, g16605, snap_masked-scaffold00042-abinit-gene-1.22,
g41173, augustus_masked-scaffold06054-abinit-gene-0.0, maker-scaffold03772-snap-gene-0.18, maker-scaffold14549-snap-gene-0.7, g40618, maker-scaffold26486-augustus-gene-0.6, snap_masked-scaffold00245-abinit-gene-1.19, g54886, g67397, g59099, g45934, g25995, g3162, g66772, g49108, augustus_masked-scaffold03361-abinit-gene-0.4, g69194, g10001, g22943, augustus_masked-scaffold07547-abinit-gene-0.1, g50786, maker-scaffold00218-augustus-gene-0.35, maker-scaffold26970-snap-gene-0.4, g6923, maker-scaffold12856-snap-gene-0.3,
g52283, g43161, g34351, g35243, g3060, g56069, g62802, maker-scaffold21668-augustus-gene-0.2, g15628, g40042, g24238, maker-scaffold00637-augustus-gene-0.46, g52934, g39589, augustus_masked-scaffold00917-abinit-gene-0.6, g26432, g57965, maker-scaffold21949-snap-gene-0.4, g41805, g28872, g24148, maker-scaffold00591-snap-gene-0.60, g44609, g14464, g21887,
g72919, maker-scaffold02544-augustus-gene-0.20, g23701, maker-scaffold12029-snap-gene-0.5, maker-scaffold10716-augustus-gene-0.6, g12092, g18461, augustus_masked-scaffold20221-abinit-gene-0.0, maker-scaffold25629-snap-gene-0.5, maker-scaffold11142-augustus-gene-0.12, g58821, snap_masked-scaffold01285-abinit-gene-0.34, snap_masked-scaffold02582-abinit-gene-0.20, g1601, maker-scaffold00732-snap-gene-0.52, g7498, augustus_masked-scaffold03940-abinit-gene-0.2, augustus_masked-scaffold19502-abinit-gene-0.0, g47178, g77834, augustus_masked-scaffold02335-abinit-gene-0.1, g7868, g28489, maker-scaffold01502-snap-gene-0.36, g75376,
g60964, g53060, g3251, g19122, augustus_masked-scaffold02101-abinit-gene-0.10, g69963, g39166, g78308, maker-scaffold01063-snap-gene-0.44, g7763, g71667, g59923, g60187, g5311, maker-scaffold01585-augustus-gene-0.26, g37645, g38702, maker-scaffold00238-snap-gene-0.40, g77720, g16555, g20082, g24147, g50262, maker-scaffold20103-augustus-gene-0.5, g52267,
g54083, g12143, augustus_masked-scaffold01801-abinit-gene-0.1, g56294, g67895, g14459, g47773, augustus_masked-scaffold17642-abinit-gene-0.0, g42879, g70382, g9753, g25086, g49055, g9843, augustus_masked-scaffold01343-abinit-gene-0.10, maker-scaffold00342-snap-gene-0.30, maker-scaffold03093-snap-gene-0.16, g1134, g42546, g8864, g66518, g51314, g4420, augustus_masked-scaffold03391-abinit-gene-0.5, g27965,
g8621, g52881, maker-scaffold00079-snap-gene-0.31, g36977, g54960, augustus_masked-scaffold06234-abinit-gene-0.0, maker-scaffold18410-augustus-gene-0.6, maker-scaffold10233-augustus-gene-0.8, snap_masked-scaffold09318-abinit-gene-0.17, g49390, g41913, g30095, g69689, g35131, g72473, g47376, g76422, g16580, maker-scaffold06591-snap-gene-0.12, augustus_masked-scaffold05026-abinit-gene-0.4, maker-scaffold00185-augustus-gene-1.15, maker-scaffold07443-snap-gene-0.9, g19543, g2852, g53150,
g23092, g65586, g36753, g50914, g30785, maker-scaffold00115-snap-gene-0.54, g19444, g3222, g52492, g13221, maker-scaffold21724-snap-gene-0.5, g64585, augustus_masked-scaffold00013-abinit-gene-2.0, g16332, augustus_masked-scaffold06968-abinit-gene-0.5, maker-scaffold03008-augustus-gene-0.21, maker-scaffold05395-augustus-gene-0.18, maker-scaffold13173-augustus-gene-0.7, g46164, g47729, g6074, augustus_masked-scaffold02194-abinit-gene-0.1, g49105, maker-scaffold33793-snap-gene-0.3, g64804,
g33064, g58024, g64085, g23681, augustus_masked-scaffold00486-abinit-gene-0.11, g31125, g17885, g46868, maker-scaffold04058-augustus-gene-0.21, g27065, g9956, maker-scaffold12597-snap-gene-0.8, g51968, g11590, g65313, g26998, g74427, g46890, g55172, maker-scaffold11644-augustus-gene-0.7, g56045, g7834, g52706, g11354, g12994,
maker-scaffold01615-snap-gene-0.44, maker-scaffold11897-augustus-gene-0.7, g41364, maker-scaffold13334-snap-gene-0.6, g16540, augustus_masked-scaffold32553-abinit-gene-0.0, g1600, maker-scaffold02403-snap-gene-0.26, augustus_masked-scaffold02229-abinit-gene-0.0, maker-scaffold29563-augustus-gene-0.2, g3416, g49625, g39661, snap_masked-scaffold01745-abinit-gene-0.8, maker-scaffold27571-snap-gene-0.5, augustus_masked-scaffold10583-abinit-gene-0.1, g20607, g73233, augustus_masked-scaffold00454-abinit-gene-0.10, g52399, augustus_masked-scaffold00729-abinit-gene-0.0, g16735, snap_masked-scaffold00961-abinit-gene-0.11, g57839, maker-scaffold06804-snap-gene-0.18,
augustus_masked-scaffold01104-abinit-gene-0.7, maker-scaffold08268-snap-gene-0.18, maker-scaffold00968-augustus-gene-0.30, maker-scaffold15755-snap-gene-0.5, maker-scaffold06428-snap-gene-0.22, maker-scaffold01565-snap-gene-0.35, maker-scaffold14353-augustus-gene-0.7, maker-scaffold03610-snap-gene-0.20, snap_masked-scaffold09192-abinit-gene-0.10, g18981, maker-scaffold06773-snap-gene-0.14, g9416, g55832, g52539, g52084, augustus_masked-scaffold00107-abinit-gene-0.13, g15940, g8932, g54240, augustus_masked-scaffold01198-abinit-gene-0.6, snap_masked-scaffold00809-abinit-gene-0.31, maker-scaffold06143-snap-gene-0.18, g276, maker-scaffold01139-snap-gene-0.31, g28978,
g3350, g7903, maker-scaffold14016-augustus-gene-0.5, g23358, g54894, g6930, g42352, maker-scaffold03433-snap-gene-0.25, g9260, maker-scaffold06153-augustus-gene-0.11, snap_masked-scaffold01488-abinit-gene-0.22, g76677, g44541, g28322, g13478, augustus_masked-scaffold00069-abinit-gene-1.11, augustus_masked-scaffold08140-abinit-gene-0.0, g38407, g53761, snap_masked-scaffold03995-abinit-gene-0.7, g20679, g53429, g79649, maker-scaffold10158-snap-gene-0.16, maker-scaffold22360-augustus-gene-0.2,
g29693, g2041, maker-scaffold00630-snap-gene-0.36, augustus_masked-scaffold00133-abinit-gene-1.2, g60451, maker-scaffold37392-augustus-gene-0.2, snap_masked-scaffold01179-abinit-gene-0.35
